Pathway: Valine, leucine and isoleucine biosynthesis - Antennarius striatus (striated frogfish)
KEGG pathway astr00290
Organism: Antennarius striatus (striated frogfish) (Eukaryotes > Animals > Fishes > other Teleostei)
The steps and any description are KEGG's general ones. This genome's genes are matched to them by orthology.
Class: Metabolism > Amino acid metabolism

[Reactions]
- 3-Methyl-2-oxobutanoic acid => L-Valine. L-Valine + 2-Oxoglutarate <=> 3-Methyl-2-oxobutanoic acid + L-Glutamate (R01214, EC 2.6.1.42). Catalysed by branched-chain amino acid aminotransferase: bcat2 (137610268).
- (S)-3-Methyl-2-oxopentanoic acid => L-Isoleucine. L-Isoleucine + 2-Oxoglutarate <=> (S)-3-Methyl-2-oxopentanoic acid + L-Glutamate (R02199, EC 2.6.1.42). Catalysed by branched-chain amino acid aminotransferase: bcat2.
- L-Threonine => 2-Oxobutanoate. L-Threonine <=> 2-Oxobutanoate + Ammonia (R00996, EC 4.3.1.19). Catalysed by threonine dehydratase: 137603731; L-serine/L-threonine ammonia-lyase: 137592987, sdsl (137610928).
- L-Leucine <=> 4-Methyl-2-oxopentanoate. L-Leucine + 2-Oxoglutarate <=> 4-Methyl-2-oxopentanoate + L-Glutamate (R01090, EC 2.6.1.42). Catalysed by branched-chain amino acid aminotransferase: bcat2.
